A KEGG organism pathway
Organism: Mesomycoplasma bovoculi (Prokaryotes > Bacteria > Mycoplasmatota > Mesomycoplasma)
Derived from the reference map by orthology, which does not show that the pathway is active here.

Genes:
ppa (MYB_00065): inorganic pyrophosphatase [K01507; EC 3.6.1.1]
atpB (MYB_00390): F-type H+-transporting ATPase subunit a [K02108]
atpF (MYB_00400): F-type H+-transporting ATPase subunit b [K02109]
atpE (MYB_00395): F-type H+-transporting ATPase subunit c [K02110]
atpA-1 (MYB_00410): F-type H+/Na+-transporting ATPase subunit alpha [K02111; EC 7.1.2.2, 7.2.2.1]
atpA-2 (MYB_01065): F-type H+/Na+-transporting ATPase subunit alpha [K02111; EC 7.1.2.2, 7.2.2.1]
atpD-1 (MYB_00420): F-type H+/Na+-transporting ATPase subunit beta [K02112; EC 7.1.2.2, 7.2.2.1]
atpD-2 (MYB_01070): F-type H+/Na+-transporting ATPase subunit beta [K02112; EC 7.1.2.2, 7.2.2.1]
atpH (MYB_00405): F-type H+-transporting ATPase subunit delta [K02113]
atpG (MYB_00415): F-type H+-transporting ATPase subunit gamma [K02115]

Name of this pathway: Oxidative phosphorylation - Mesomycoplasma bovoculi
KEGG pathway mbc00190
Class: Metabolism > Energy metabolism
